A KEGG organism pathway
Organism: Skermanella rosea (Prokaryotes > Bacteria > Alphaproteobacteria > Skermanella)
Genes are placed on KEGG's reference pathway by orthology. The organism may not use every step.

[Reactions]
* Glycerol => sn-Glycerol 3-phosphate. ATP + Glycerol <=> ADP + sn-Glycerol 3-phosphate (R00847, EC 2.7.1.30). Catalysed by glycerol kinase: glpK (JL101_020620).
* Acyl phosphate + sn-Glycerol 3-phosphate => 1-Acyl-sn-glycerol 3-phosphate. Acyl phosphate + sn-Glycerol 3-phosphate <=> 1-Acyl-sn-glycerol 3-phosphate + Orthophosphate (R12241, EC 2.3.1.275). Catalysed by acyl phosphate:glycerol-3-phosphate acyltransferase: plsY (JL101_013430).
* 1,2-Diacyl-sn-glycerol => 1,2-Diacyl-3-alpha-D-glucosyl-sn-glycerol. UDP-glucose + 1,2-Diacyl-sn-glycerol <=> UDP + 1,2-Diacyl-3-alpha-D-glucosyl-sn-glycerol (R10850, EC 2.4.1.337). Catalysed by 1,2-diacylglycerol 3-alpha-glucosyltransferase/glucuronosyltransferase: JL101_007970.
* Glycerol <=> Glycerone. Glycerol + NAD+ <=> Glycerone + NADH + H+ (R01034, EC 1.1.1.6). Catalysed by glycerol dehydrogenase: JL101_016970.
* D-Glyceraldehyde <=> D-Glycerate. D-Glyceraldehyde + NAD+ + H2O <=> D-Glycerate + NADH + H+ (R01752, EC 1.2.1.3). Catalysed by aldehyde dehydrogenase (NAD+): JL101_008395, JL101_031640.
* Acyl-[acyl-carrier protein] => Acyl phosphate. Acyl-[acyl-carrier protein] + Orthophosphate <=> Acyl phosphate + Acyl-carrier protein (R12240, EC 2.3.1.274). Catalysed by phosphate acyltransferase: plsX (JL101_022730).

The pathway described above: Glycerolipid metabolism - Skermanella rosea
KEGG pathway sroe00561
Class: Metabolism > Lipid metabolism
